Purine nucleoside salvage in Rhizopus stolonifer

Class: Purine metabolism. Proteins placed by automatic annotation (unreviewed entries).

Member: purine-nucleoside phosphorylase (EC 2.4.2.1). Genes: CU098_012203 (A0A367KKA3)
  a purine D-ribonucleoside + phosphate = a purine nucleobase + alpha-D-ribose 1-phosphate [RHEA:19805]
Other members. Genes: CU098_009238 (A0A367J730)
